1-deoxy-D-xylulose 5-phosphate biosynthesis in Sphingomonas baiyangensis

Class: Metabolic intermediate biosynthesis. Proteins placed by automatic annotation (unreviewed entries).

Sub-pathway: 1-deoxy-D-xylulose 5-phosphate from D-glyceraldehyde 3-phosphate and pyruvate
Step 1 of 1: 1-deoxy-D-xylulose-5-phosphate synthase (EC 2.2.1.7). Genes: dxs (FBR43_00280, A0A4U1L7A5)
  D-glyceraldehyde 3-phosphate + pyruvate + H(+) = 1-deoxy-D-xylulose 5-phosphate + CO2 [RHEA:12605]
